EMBL GEMs Leptospira borgpetersenii serovar Hardjo bovis str L550: Fructose and mannose metabolism
Organism: Leptospira borgpetersenii serovar Hardjo bovis str L550
3 reactions and 2 genes.
The model file names no subsystems; reactions are grouped by the subsystem or pathway that their identifiers have in BiGG, VMH, KEGG or MetaCyc, so a group may be only a fragment of its pathway.

1. D Fructose 1 phosphate D glyceraldehyde 3 phosphate lyase, EC 4.1.2.13
   D-Fructose 1-phosphate ⇌ Dihydroxyacetone phosphate + D-Glyceraldehyde  (cytosol)

2. Mannose 1 phosphate guanylyltransferase, EC 2.7.7.13
   GTP + H+ + D-Mannose 1-phosphate → GDP-D-mannose + Diphosphate  (cytosol)
   Genes: WP_011669956.1

3. D sorbitol dehydrogenase  D fructose producing, EC 1.1.1.15
   NAD+ + D-Sorbitol → D-Fructose + H+ + NADH  (cytosol)
   Genes: WP_004779569.1